L-serine biosynthesis in Mycobacterium senuense

Class: Amino-acid biosynthesis. Proteins placed by automatic annotation (unreviewed entries).

Sub-pathway: L-serine from 3-phospho-D-glycerate
Step 1 of 3: phosphoglycerate dehydrogenase (EC 1.1.1.95); 2-oxoglutarate reductase (EC 1.1.1.399). Genes: serA (MSEN_05900, A0A7I9XHC1)
  (2R)-3-phosphoglycerate + NAD(+) = 3-phosphooxypyruvate + NADH + H(+) [RHEA:12641]
  (R)-2-hydroxyglutarate + NAD(+) = 2-oxoglutarate + NADH + H(+) [RHEA:49612]
Step 2 of 3: phosphoserine transaminase (EC 2.6.1.52). Genes: serC (MSEN_24580, A0A7I9XLZ2)
  O-phospho-L-serine + 2-oxoglutarate = 3-phosphooxypyruvate + L-glutamate [RHEA:14329]
  4-(phosphooxy)-L-threonine + 2-oxoglutarate = (R)-3-hydroxy-2-oxo-4-phosphooxybutanoate + L-glutamate [RHEA:16573]
Step 3 of 3: phosphoserine phosphatase (EC 3.1.3.3). Genes: serB (MSEN_05360, A0A7I9XH88)
  O-phospho-L-serine + H2O = L-serine + phosphate [RHEA:21208]
  O-phospho-D-serine + H2O = D-serine + phosphate [RHEA:24873]
